Bacterial secretion system - Roseinatronobacter sp. S2
KEGG pathway pbae03070
Organism: Roseinatronobacter sp. S2 (Prokaryotes > Bacteria > Alphaproteobacteria > Roseinatronobacter)
Projected from a reference pathway through KEGG orthologs, so not all of it need apply to this organism.
Class: Environmental Information Processing > Membrane transport

## Genes
  P8S53_00270: TolC family outer membrane protein [K12340]
  P8S53_04925: HlyD family type I secretion periplasmic adaptor subunit [K11003]
  P8S53_04930: peptidase domain-containing ABC transporter [K11004]
  secD (P8S53_07960): protein translocase subunit SecD [K03072]
  secF (P8S53_07965): protein translocase subunit SecF [K03074]
  secE (P8S53_10545): preprotein translocase subunit SecE [K03073]
  secG (P8S53_03275): preprotein translocase subunit SecG [K03075]
  secY (P8S53_05975): preprotein translocase subunit SecY [K03076]
  yajC (P8S53_07955): preprotein translocase subunit YajC [K03210]
  yidC (P8S53_05895): membrane protein insertase YidC [K03217]
  secA (P8S53_01390): preprotein translocase subunit SecA [K03070; EC 7.4.2.8]
  ftsY (P8S53_00810): signal recognition particle-docking protein FtsY [K03110]
  secB (P8S53_01845): protein-export chaperone SecB [K03071]
  ffh (P8S53_02420): signal recognition particle protein [K03106; EC 3.6.5.4]
  P8S53_08165: twin-arginine translocase TatA/TatE family subunit [K03116]
  tatB (P8S53_08170): Sec-independent protein translocase protein TatB [K03117]
  tatC (P8S53_08175): twin-arginine translocase subunit TatC [K03118]
  P8S53_20375: TrbC/VirB2 family protein [K03197]
  P8S53_20370: VirB3 family type IV secretion system protein [K03198]
  P8S53_20340: TrbG/VirB9 family P-type conjugative transfer protein [K03204]
  P8S53_20320: type IV secretion system protein [K03201]
  P8S53_20345: type IV secretion system protein [K03203]
  P8S53_20335: TrbI/VirB10 family protein [K03195]
  P8S53_20365: hypothetical protein [K03199; EC 7.4.2.8]
  P8S53_20330: ATPase, T2SS/T4P/T4SS family [K03196; EC 7.4.2.8]
  P8S53_20275: type IV secretory system conjugative DNA transfer family protein [K03205; EC 7.4.2.8]
